Organism: Baumannia cicadellinicola str. Hc (Homalodisca coagulata). Proteins placed by automatic annotation (unreviewed entries).

Sub-pathway: acetyl-CoA from acetate
Step 2 of 2: phosphate acetyltransferase (EC 2.3.1.8). Genes: pta (BCI_0383, Q1LT87)
  acetyl-CoA + phosphate = acetyl phosphate + CoA [RHEA:19521]

Pathway: acetyl-CoA biosynthesis (metabolic intermediate biosynthesis) in Baumannia cicadellinicola str. Hc (Homalodisca coagulata).
